Amino Acid Metabolism in Methylomicrobium agile ATCC 35068
Subsystem of EMBL GEMs Methylomicrobium agile ATCC 35068, a genome-scale metabolic model of Methylomicrobium agile ATCC 35068. It holds 3 reactions and 4 genes.
The model file names no subsystems; reactions are grouped by the subsystem or pathway that their identifiers have in BiGG, VMH, KEGG or MetaCyc, so a group may be only a fragment of its pathway.

reaction | equation | compartment | EC | gene rule | PMID
L-alanine dehydrogenase | L-Alanine + H2O + Nicotinamide adenine dinucleotide -> H+ + Nicotinamide adenine dinucleotide - reduced + Ammonium + Pyruvate | cytosol | 1.4.1.1 | WP_005372524.1 | -
Ornithine transacetylase | N2-Acetyl-L-ornithine + L-Glutamate <-> N-Acetyl-L-glutamate + Ornithine | cytosol | 2.3.1.35 | WP_031430304.1 or WP_031431929.1 | -
Phosphoserine:homoserine phosphotransferase | L-Homoserine + O-Phospho-L-serine -> O-Phospho-L-homoserine + L-Serine | cytosol | - | WP_005368590.1 | -

Genes: WP_005372524.1, WP_031430304.1, WP_031431929.1, WP_005368590.1